# Mismatch repair - Candidatus Fermentithermobacillus carboniphilus
KEGG pathway fcz03430
Organism: Candidatus Fermentithermobacillus carboniphilus (Prokaryotes > Bacteria > other Bacillota > Fermentithermobacillus)
Projected from a reference pathway through KEGG orthologs, so not all of it need apply to this organism.
Only part of this genome's gene assignments is listed here.
Class: Genetic Information Processing > Replication and repair

## Genes
* ligA (IMF26_08125): DNA ligase (NAD+) [K01972; EC 6.5.1.2]
* dnaN (IMF26_07020): DNA polymerase III subunit beta [K02338; EC 2.7.7.7]
* holA (IMF26_05550): DNA polymerase III subunit delta [K02340; EC 2.7.7.7]
* holB (IMF26_06840): DNA polymerase III subunit delta' [K02341; EC 2.7.7.7]
* dnaX (IMF26_07225): DNA polymerase III subunit gamma/tau [K02343; EC 2.7.7.7]
* mutS (IMF26_00925): DNA mismatch repair protein MutS [K03555]
* mutL (IMF26_00930): DNA mismatch repair protein MutL [K03572]
* xseA (IMF26_02300): exodeoxyribonuclease VII large subunit [K03601; EC 3.1.11.6]
* IMF26_10800: endonuclease MutS2 [K07456]
